Receptor: PHEX
Organism: Macaca mulatta

Ligands in cell-cell communication lists:
1. MEPE: listed by ConnectomeDB2025; inferred from the human pair; PMID 15664000